FMN biosynthesis in Edaphobacter aggregans

Class: Cofactor biosynthesis. Proteins placed by automatic annotation (unreviewed entries).

Sub-pathway: FMN from riboflavin (ATP route)
Step 1 of 1: riboflavin kinase (EC 2.7.1.26); FAD synthase (EC 2.7.7.2). Genes: EDE15_1674 (A0A3R9Q923)
  riboflavin + ATP = FMN + ADP + H(+) [RHEA:14357]
  FMN + ATP + H(+) = FAD + diphosphate [RHEA:17237]
